ecModel_batch_curated (Yeast-Species-GEMs, ec_Komagataella_pastoris_GEM): Pyrimidine metabolism
Organism: Komagataella pastoris
78 reactions and 25 genes.

1. ATPase, cytosolic, EC 3.6.1.5, 3.6.3.6
   ATP [cytoplasm] + H2O [cytoplasm] -> ADP [cytoplasm] + H+ [extracellular] + phosphate [cytoplasm]
   Genes: YND1

2. carbamoyl-phosphate synthase (glutamine-hydrolysing), EC 2.1.3.2, 6.3.5.5
   2 ATP + bicarbonate + H2O + L-glutamine -> 2 ADP + carbamoyl phosphate + 2 H+ + L-glutamate + phosphate  (cytoplasm)
   Genes: URA2 and CPA2 and CPA1

3. aspartate carbamoyltransferase, EC 2.1.3.2, 6.3.5.5
   carbamoyl phosphate + L-aspartate -> H+ + N-carbamoyl-L-aspartate + phosphate  (cytoplasm)
   Genes: URA2

4. dihydroorotase (reversible), EC 3.5.2.3
   H+ + N-carbamoyl-L-aspartate -> (S)-dihydroorotate + H2O  (cytoplasm)
   Genes: URA4

5. dihydroorotase, EC 3.5.2.3
   (S)-dihydroorotate + H2O -> H+ + N-carbamoyl-L-aspartate  (cytoplasm)
   Genes: URA4

6. cytosine deaminase, EC 3.5.4.1
   cytosine + H+ + H2O -> ammonium + uracil  (cytoplasm)
   Genes: FCY1

7. uracil phosphoribosyltransferase, EC 2.4.2.9
   PRPP + uracil -> diphosphate + UMP  (cytoplasm)
   Genes: FUR1

8. UMP kinase (No1)
   ATP + UMP + 1.2801e-06 prot_C4R102 -> ADP + UDP  (cytoplasm)
   Genes: URA6

9. nucleoside diphosphatase, EC 3.6.1.5
   ADP + H2O -> AMP + H+ + phosphate  (cytoplasm)
   Genes: YND1

10. nucleoside diphosphatase, EC 3.6.1.5
   GDP + H2O -> GMP + H+ + phosphate  (cytoplasm)
   Genes: YND1

11. nucleoside diphosphatase, EC 3.6.1.5
   H2O + UDP -> H+ + phosphate + UMP  (cytoplasm)
   Genes: YND1

12. nucleoside triphosphatase, EC 3.6.1.5
   GTP + H2O -> GDP + H+ + phosphate  (cytoplasm)
   Genes: FUN12 or DNM1 or YND1

13. cytidine deaminase (No1)
   cytidine + H+ + H2O + 5.787e-05 prot_C4R5D9 -> ammonium + uridine  (cytoplasm)
   Genes: CDD1

14. uridine kinase (ATP:uridine) (arm)
   ATP + uridine -> pmet_r_1077  (cytoplasm)
   Genes: DAS2 or URK1

15. uridine kinase (ATP:uridine) (No1)
   pmet_r_1077 + 8.6806e-05 prot_C4QYI9 -> ADP + H+ + UMP  (cytoplasm)
   Genes: DAS2

16. uridine kinase (ATP:uridine) (No2)
   8.6806e-05 prot_C4R1Q0 + pmet_r_1077 -> ADP + H+ + UMP  (cytoplasm)
   Genes: URK1

17. uridine kinase (GTP:uridine) (arm)
   GTP + uridine -> pmet_r_1078  (cytoplasm)
   Genes: DAS2 or URK1

18. uridine kinase (GTP:uridine) (No1)
   8.6806e-05 prot_C4QYI9 + pmet_r_1078 -> GDP + H+ + UMP  (cytoplasm)
   Genes: DAS2

19. uridine kinase (GTP:uridine) (No2)
   8.6806e-05 prot_C4R1Q0 + pmet_r_1078 -> GDP + H+ + UMP  (cytoplasm)
   Genes: URK1

20. cytidine kinase (GTP) (No1)
   cytidine + GTP + 8.6806e-05 prot_C4R1Q0 -> CMP + GDP + H+  (cytoplasm)
   Genes: URK1

21. deoxycytidine deaminase (No1)
   deoxycytidine + H+ + H2O + 5.787e-05 prot_C4R5D9 -> 2'-deoxyuridine + ammonium  (cytoplasm)
   Genes: CDD1

22. nucleoside diphosphate kinase (No1)
   ATP + GDP + 1.3323e-07 prot_C4R300 -> ADP + GTP  (cytoplasm)
   Genes: YNK1

23. nucleoside-diphosphate kinase (ATP:UDP) (No1)
   ATP + UDP + 1.3323e-07 prot_C4R300 -> ADP + UTP  (cytoplasm)
   Genes: YNK1

24. nucleoside triphosphatase, EC 3.6.1.5
   H2O + UTP -> H+ + phosphate + UDP  (cytoplasm)
   Genes: YND1

25. CTP synthase (glutamine) (No1)
   ATP + H2O + L-glutamine + UTP + 1.9841e-05 prot_C4R8Y2 -> ADP + CTP + 2 H+ + L-glutamate + phosphate  (cytoplasm)
   Genes: URA7

26. nucleoside triphosphatase, EC 3.6.1.5
   CTP + H2O -> CDP + H+ + phosphate  (cytoplasm)
   Genes: YND1

27. nucleoside diphosphatase, EC 3.6.1.5
   CDP + H2O -> CMP + H+ + phosphate  (cytoplasm)
   Genes: YND1

28. nucleoside diphosphate kinase (No1)
   ATP + CDP + 1.3323e-07 prot_C4R300 -> ADP + CTP  (cytoplasm)
   Genes: YNK1

29. ribonucleotide reductase (arm)
   CDP + TRX1 -> pmet_r_0976  (cytoplasm)
   Genes: RNR1 or RNR3 or RNR2

30. ribonucleotide reductase (No1)
   2.1533e-05 prot_C4QZZ3 + pmet_r_0976 -> dCDP + H2O + TRX1 disulphide  (cytoplasm)
   Genes: RNR1

31. nucleoside diphosphate kinase (No1)
   ATP + dCDP + 1.3323e-07 prot_C4R300 -> ADP + dCTP  (cytoplasm)
   Genes: YNK1

32. dCTP deaminase, EC 3.5.4.12
   dCTP + H+ + H2O -> ammonium + dUTP  (cytoplasm)
   Genes: DCD1

33. nucleoside diphosphate kinase (reversible) (No1)
   ADP + dUTP + 1.3323e-07 prot_C4R300 -> ATP + dUDP  (cytoplasm)
   Genes: YNK1

34. nucleoside diphosphate kinase (No1)
   ATP + dUDP + 1.3323e-07 prot_C4R300 -> ADP + dUTP  (cytoplasm)
   Genes: YNK1

35. ribonucleotide reductase (No2)
   2.1533e-05 prot_C4R748 + pmet_r_0976 -> dCDP + H2O + TRX1 disulphide  (cytoplasm)
   Genes: RNR2

36. CTP synthase (NH3) (No1)
   ammonium + ATP + UTP + 1.9841e-05 prot_C4R8Y2 -> ADP + CTP + 2 H+ + phosphate  (cytoplasm)
   Genes: URA7

37. ribonucleotide reductase (arm)
   ADP + TRX1 -> pmet_r_0974  (cytoplasm)
   Genes: RNR1 or RNR3 or RNR2

38. ribonucleotide reductase (No1)
   pmet_r_0974 + 2.1533e-05 prot_C4QZZ3 -> dADP + H2O + TRX1 disulphide  (cytoplasm)
   Genes: RNR1

39. nucleoside diphosphate kinase (No1)
   ATP + dADP + 1.3323e-07 prot_C4R300 -> ADP + dATP  (cytoplasm)
   Genes: YNK1

40. ribonucleotide reductase (No2)
   pmet_r_0974 + 2.1533e-05 prot_C4R748 -> dADP + H2O + TRX1 disulphide  (cytoplasm)
   Genes: RNR2

41. ribonucleotide reductase (arm)
   ADP + TRX1 -> pmet_r_0975  (nucleus)
   Genes: RNR1 or RNR3 or RNR2

42. ribonucleotide reductase (No1)
   2.1533e-05 prot_C4QZZ3 [cytoplasm] + pmet_r_0975 [nucleus] -> dADP [nucleus] + H2O [nucleus] + TRX1 disulphide [nucleus]
   Genes: RNR1

43. ribonucleotide reductase (No2)
   2.1533e-05 prot_C4R748 [cytoplasm] + pmet_r_0975 [nucleus] -> dADP [nucleus] + H2O [nucleus] + TRX1 disulphide [nucleus]
   Genes: RNR2

44. ribonucleotide reductase (arm)
   CDP + TRX1 -> pmet_r_0977  (nucleus)
   Genes: RNR1 or RNR3 or RNR2

45. ribonucleotide reductase (No1)
   2.1533e-05 prot_C4QZZ3 [cytoplasm] + pmet_r_0977 [nucleus] -> dCDP [nucleus] + H2O [nucleus] + TRX1 disulphide [nucleus]
   Genes: RNR1

46. ribonucleotide reductase (No2)
   2.1533e-05 prot_C4R748 [cytoplasm] + pmet_r_0977 [nucleus] -> dCDP [nucleus] + H2O [nucleus] + TRX1 disulphide [nucleus]
   Genes: RNR2

47. ribonucleotide reductase (arm)
   GDP + TRX1 -> pmet_r_0978  (cytoplasm)
   Genes: RNR1 or RNR3 or RNR2

48. ribonucleotide reductase (No1)
   2.1533e-05 prot_C4QZZ3 + pmet_r_0978 -> dGDP + H2O + TRX1 disulphide  (cytoplasm)
   Genes: RNR1

49. nucleoside diphosphate kinase (No1)
   ATP + dGDP + 1.3323e-07 prot_C4R300 -> ADP + dGTP  (cytoplasm)
   Genes: YNK1

50. ribonucleotide reductase (No2)
   2.1533e-05 prot_C4R748 + pmet_r_0978 -> dGDP + H2O + TRX1 disulphide  (cytoplasm)
   Genes: RNR2

51. ribonucleotide reductase (arm)
   GDP + TRX1 -> pmet_r_0979  (nucleus)
   Genes: RNR1 or RNR3 or RNR2

52. ribonucleotide reductase (No1)
   2.1533e-05 prot_C4QZZ3 [cytoplasm] + pmet_r_0979 [nucleus] -> dGDP [nucleus] + H2O [nucleus] + TRX1 disulphide [nucleus]
   Genes: RNR1

53. ribonucleotide reductase (No2)
   2.1533e-05 prot_C4R748 [cytoplasm] + pmet_r_0979 [nucleus] -> dGDP [nucleus] + H2O [nucleus] + TRX1 disulphide [nucleus]
   Genes: RNR2

54. UMP kinase (No1)
   ATP [nucleus] + UMP [nucleus] + 1.2801e-06 prot_C4R102 [cytoplasm] -> ADP [nucleus] + UDP [nucleus]
   Genes: URA6

55. uridylate kinase (dUMP) (No1)
   ATP [nucleus] + dUMP [nucleus] + 4.7893e-05 prot_C4R102 [cytoplasm] -> ADP [nucleus] + dUDP [nucleus]
   Genes: URA6

56. dCMP deaminase, EC 3.5.4.12
   dCMP + H+ + H2O -> ammonium + dUMP  (cytoplasm)
   Genes: DCD1

57. thymidylate synthase, EC 2.1.1.45
   5,10-methylenetetrahydrofolate + dUMP -> dihydrofolic acid + dTMP  (cytoplasm)
   Genes: CDC21

58. dTMP kinase, EC 2.7.4.9
   ATP + dTMP -> ADP + dTDP  (cytoplasm)
   Genes: CDC8

59. nucleoside diphosphate kinase (No1)
   ATP + dTDP + 1.3323e-07 prot_C4R300 -> ADP + dTTP  (cytoplasm)
   Genes: YNK1

60. dCMP deaminase (reversible), EC 3.5.4.12
   ammonium + dUMP -> dCMP + H+ + H2O  (cytoplasm)
   Genes: DCD1

61. uridylate kinase (dUMP) (No1)
   ATP + dUMP + 4.7893e-05 prot_C4R102 -> ADP + dUDP  (cytoplasm)
   Genes: URA6

62. L-allo-threonine dehydrogenase, EC 1.1.1.381
   L-allothreonine + NADP(+) -> H+ + L-2-amino-3-oxobutanoate + NADPH  (cytoplasm)
   Genes: YMR226C

63. L-allo-threonine dehydrogenase (reversible), EC 1.1.1.381
   H+ + L-2-amino-3-oxobutanoate + NADPH -> L-allothreonine + NADP(+)  (cytoplasm)
   Genes: YMR226C

64. L-serine dehydrogenase, EC 1.1.1.381
   L-serine + NADP(+) -> H+ + L-alpha-formylglycine + NADPH  (cytoplasm)
   Genes: YMR226C

65. nucleoside diphosphatase, EC 3.6.1.5
   H2O + IDP -> H+ + IMP + phosphate  (cytoplasm)
   Genes: YND1

66. nucleoside triphosphatase, EC 3.6.1.5
   H2O + ITP -> H+ + IDP + phosphate  (cytoplasm)
   Genes: YND1

67. nucleoside diphosphate kinase (No1)
   ATP + IDP + 1.3323e-07 prot_C4R300 -> ADP + ITP  (cytoplasm)
   Genes: YNK1

68. orotate phosphoribosyltransferase, EC 2.4.2.10
   diphosphate + orotidine 5'-(dihydrogen phosphate) -> orotate + PRPP  (cytoplasm)
   Genes: URA10

69. orotate phosphoribosyltransferase (reversible), EC 2.4.2.10
   orotate + PRPP -> diphosphate + orotidine 5'-(dihydrogen phosphate)  (cytoplasm)
   Genes: URA10

70. orotidine-5'-phosphate decarboxylase (No1)
   H+ + orotidine 5'-(dihydrogen phosphate) + 4.8733e-07 prot_C4R4E0 -> CO2 + UMP  (cytoplasm)
   Genes: URA3

71. nucleoside diphosphate kinase (No1)
   ATP + dIDP + 1.3323e-07 prot_C4R300 -> ADP + dITP  (cytoplasm)
   Genes: YNK1

72. nucleoside diphosphate kinase (reversible) (No1)
   ADP + dITP + 1.3323e-07 prot_C4R300 -> ATP + dIDP  (cytoplasm)
   Genes: YNK1

73. guanosine phosphorylase (No1)
   guanosine + phosphate + 3.171e-07 prot_C4QW73 -> alpha-D-ribose 1-phosphate(2-) + guanine  (cytoplasm)
   Genes: PNP1

74. guanosine phosphorylase (reversible) (No1)
   alpha-D-ribose 1-phosphate(2-) + guanine + 1.7581e-06 prot_C4QW73 -> guanosine + phosphate  (cytoplasm)
   Genes: PNP1

75. inosine phosphorylase (reversible) (No1)
   alpha-D-ribose 1-phosphate(2-) + hypoxanthine + 2.1872e-06 prot_C4QW73 -> inosine + phosphate  (cytoplasm)
   Genes: PNP1

76. inosine phosphorylase (No1)
   inosine + phosphate + 9.9206e-09 prot_C4QW73 -> alpha-D-ribose 1-phosphate(2-) + hypoxanthine  (cytoplasm)
   Genes: PNP1

77. guanosine phosphorylase (No1)
   guanosine [mitochondrion] + phosphate [mitochondrion] + 3.171e-07 prot_C4QW73 [cytoplasm] -> alpha-D-ribose 1-phosphate(2-) [mitochondrion] + guanine [mitochondrion]
   Genes: PNP1

78. guanosine phosphorylase (reversible) (No1)
   alpha-D-ribose 1-phosphate(2-) [mitochondrion] + guanine [mitochondrion] + 1.7581e-06 prot_C4QW73 [cytoplasm] -> guanosine [mitochondrion] + phosphate [mitochondrion]
   Genes: PNP1

Genes: URA2, YND1, CPA2, CPA1, FCY1, DCD1, URA4, CDC8, YMR226C, FUN12, DNM1, URA10, CDC21, FUR1, URA7, CDD1, URK1, YNK1, URA3, PNP1, RNR1, RNR3, RNR2, URA6, DAS2